Glyoxylate and dicarboxylate metabolism in Streptococcus lactarius
Subsystem of 684066.8 (emmamglass/ProbioticsAndWomensHealth), a genome-scale metabolic model of Streptococcus lactarius. It holds 4 reactions and 9 genes.
The model file names no subsystems; reactions are grouped by the subsystem or pathway that their identifiers have in BiGG, VMH, KEGG or MetaCyc, so a group may be only a fragment of its pathway.
Gene identifiers with a prefix, such as hyo:NNO_0583, appear to be sequence matches in KEGG and can belong to other species.

1. Phosphoglycolate Phosphatase, Glyoxysomal, EC 3.1.3.18
   2-Phosphoglycolate + H2O => Glycolate + Phosphate  (cytosol)
   Genes: hyo:NNO_0583 or selo:AXE86_00010 or orn:DV701_13055 or scf:Spaf_2090 or scp:HMPREF0833_11345 or din:Selin_1739

2. (S)-2-Hydroxy-Acid Oxidase, EC 1.1.3.15
   O2 + Glycolate => Glyoxalate + H2O2  (cytosol)
   Genes: bts:Btus_1991

3. CAT, EC 1.11.1.21, 1.11.1.6
   2 H2O2 => 2 H2O + O2  (cytosol)
   Genes: rsa:RSal33209_0845

4. Formyltetrahydrofolate Hydrolase, EC 3.5.1.10
   H2O + 10-Formyltetrahydrofolate <=> Formate + H+ + Tetrahydrofolate  (cytosol)
   Genes: hdl:HALDL1_14705